One subsystem of Cricetulus griseus_GCF_000223135.1.seed (wupeng1998/PEAR), a genome-scale metabolic model of Cricetulus griseus: 10 reactions and 17 genes.
The model file names no subsystems; reactions are grouped by the subsystem or pathway that their identifiers have in BiGG, VMH, KEGG or MetaCyc, so a group may be only a fragment of its pathway.

1. solanesyl-diphosphate:4-hydroxybenzoate nonaprenyltransferase, EC 2.5.1.39
   4-Hydroxybenzoate + Solanesyl diphosphate → PPi + H+ + Nonaprenyl-4-hydroxybenzoate  (cytosol)
   Genes: XP_007650538.3

2. L-Tyrosine:2-oxoglutarate aminotransferase, EC 2.6.1.1, 2.6.1.5, 2.6.1.57
   2-Oxoglutarate + L-Tyrosine ⇌ L-Glutamate + p-hydroxyphenylpyruvate  (cytosol)
   Genes: XP_035293499.1 or XP_035293497.1 or XP_007648841.3 or XP_035293493.1 or XP_035293502.1 or XP_035293500.1 or XP_035293503.1 or XP_035293501.1 or XP_035293494.1 or XP_035293496.1 or XP_003497817.1 or XP_035293498.1 or XP_003515282.2 or XP_035293495.1

3. 4-Hydroxyphenylpyruvate:oxygen oxidoreductase (hydroxylating,decarboxylating), EC 1.13.11.27
   O2 + p-hydroxyphenylpyruvate → CO2 + Homogentisate  (cytosol)
   Genes: XP_035302807.1

4. all-trans-octaprenyl-diphosphate:4-hydroxybenzoate 3-octaprenyltransferase, EC 2.5.1.-, 2.5.1.39
   4-Hydroxybenzoate + Farnesylfarnesylgeraniol → PPi + H+ + 3-Octaprenyl-4-hydroxybenzoate  (cytosol)
   Genes: XP_007650538.3

5. rxn03394, EC 1.14.13.-
   NADPH + O2 + H+ + 2-Octaprenylphenol → H2O + NADP + 2-Octaprenyl-6-hydroxyphenol  (cytosol)
   Genes: XP_003505185.1

6. Chorismate hydroxymutase, EC 5.4.4.2, 5.4.99.6
   Chorismate → Isochorismate  (cytosol)

7. 2-succinyl-5-enolpyruvyl-6-hydroxy-3-cyclohexene-1-carboxylate synthase, EC 2.2.1.9
   2-Oxoglutarate + H+ + Isochorismate → CO2 + 2-Succinyl-5-enolpyruvyl-6-hydroxy-3-cyclohexene-1-carboxylate  (cytosol)

8. 2-succinyl-6-hydroxy-2,4-cyclohexadiene-1-carboxylate synthase, EC 4.2.99.20
   2-Succinyl-5-enolpyruvyl-6-hydroxy-3-cyclohexene-1-carboxylate → SHCHC + Pyruvate  (cytosol)

9. (1R,6R)-6-hydroxy-2-succinylcyclohexa-2,4-diene-1-carboxylate hydrolyase (2-succinylbenzoate-forming), EC 4.2.1.113
   SHCHC → H2O + Succinylbenzoate  (cytosol)

10. O-Succinylbenzoate:CoA ligase (AMP-forming), EC 6.2.1.26
   Succinylbenzoate + ATP + CoA → PPi + AMP + H+ + Succinylbenzoyl-CoA  (cytosol)

Genes: XP_007650538.3, XP_035293499.1, XP_035293497.1, XP_007648841.3, XP_035293493.1, XP_035293502.1, XP_035293500.1, XP_035293503.1, XP_035293501.1, XP_035293494.1, XP_035293496.1, XP_003497817.1, XP_035293498.1, XP_003515282.2, XP_035293495.1, XP_035302807.1, XP_003505185.1

Subsystem: Ubiquinone and other terpenoid-quinone biosynthesis